# TTF2
Organism: Homo sapiens
Evidence: text mining, prediction, high-throughput screens or automatic expansion of pathway diagrams; not curated as such by hand
Identifier: Q9UNY4
Protein name: Transcription termination factor 2

Text-mined or predicted regulation:
- Transcription factors without a cited paper, each regulates transcription of TTF2: CTCF [ENCODE-proximal, PAZAR, DoRothEA confidence D]; E2F1 [PAZAR, ReMap, DoRothEA confidence B]; EGR1, ETS1, FOS, FOXA1, GATA2, GATA3, STAT1 [PAZAR, DoRothEA confidence D]; FOXM1, TEAD2 [ReMap, DoRothEA confidence D]; NFYA [ARACNe-GTEx, ReMap, DoRothEA confidence C]; RAD21 [ENCODE-proximal]
- Phosphorylation at Ser396 by PRKACA [PhosphoNetworks]
- Phosphorylation at Thr500 by PRKACA [PhosphoNetworks]